S-adenosylmethioninamine biosynthesis in Anaerocolumna cellulosilytica

Class: Amine and polyamine biosynthesis. Proteins placed by automatic annotation (unreviewed entries).

Sub-pathway: S-adenosylmethioninamine from S-adenosyl-L-methionine
Step 1 of 1: adenosylmethionine decarboxylase (EC 4.1.1.50). Genes: speD (acsn021_25020, A0A6S6QUF5)
  S-adenosyl-L-methionine + H(+) = S-adenosyl 3-(methylsulfanyl)propylamine + CO2 [RHEA:15981]
